Protein lipoylation via endogenous pathway in Otariodibacter oris

Class: Protein modification. Proteins placed by automatic annotation (unreviewed entries).

Sub-pathway: protein N(6)-(lipoyl)lysine from octanoyl-[acyl-carrier-protein]
Step 1 of 2: lipoyl(octanoyl) transferase (EC 2.3.1.181). Genes: lipB (DES31_1186, A0A420XGD9)
  octanoyl-[ACP] + L-lysyl-[protein] = N(6)-octanoyl-L-lysyl-[protein] + holo-[ACP] + H(+) [RHEA:17665]
Step 2 of 2: lipoyl synthase (EC 2.8.1.8). Genes: lipA (DES31_1187, A0A420XG69)
  [[Fe-S] cluster scaffold protein carrying a second [4Fe-4S](2+) cluster] + N(6)-octanoyl-L-lysyl-[protein] + 2 oxidized [2Fe-2S]-[ferredoxin] + 2 S-adenosyl-L-methionine + 4 H(+) = [[Fe-S] cluster scaffold protein] + N(6)-[(R)-dihydrolipoyl]-L-lysyl-[protein] + 4 Fe(3+) + 2 hydrogen sulfide + 2 5'-deoxyadenosine + 2 L-methionine + 2 reduced [2Fe-2S]-[ferredoxin] [RHEA:16585]
